L-tyrosine biosynthesis in Streptomonospora salina

Class: Amino-acid biosynthesis. Proteins placed by automatic annotation (unreviewed entries).

Sub-pathway: (4-hydroxyphenyl)pyruvate from prephenate (NAD(+) route)
Step 1 of 1: prephenate dehydrogenase (EC 1.3.1.12). Genes: HNR25_000400 (A0A841E5S0)
  prephenate + NAD(+) = 3-(4-hydroxyphenyl)pyruvate + CO2 + NADH [RHEA:13869]
